Monobactam biosynthesis - Clostridium cellulovorans
KEGG pathway ccb00261
Organism: Clostridium cellulovorans (Prokaryotes > Bacteria > Clostridia > Clostridium)
Genes are placed on KEGG's reference pathway by orthology. The organism may not use every step.
Class: Metabolism > Biosynthesis of other secondary metabolites

## Reactions
L-Aspartate => 4-Phospho-L-aspartate. ATP + L-Aspartate <=> ADP + 4-Phospho-L-aspartate (R00480, EC 2.7.2.4). Catalysed by aspartate kinase: Clocel_1797, Clocel_2740, Clocel_0634.
Sulfate => Adenylyl sulfate. ATP + Sulfate <=> Diphosphate + Adenylyl sulfate (R00529, EC 2.7.7.4). Catalysed by sulfate adenylyltransferase subunit 1: Clocel_0528; sulfate adenylyltransferase subunit 2: Clocel_0527.
Pyruvate + L-Aspartate 4-semialdehyde => (2S,4S)-4-Hydroxy-2,3,4,5-tetrahydrodipicolinate. L-Aspartate 4-semialdehyde + Pyruvate <=> (2S,4S)-4-Hydroxy-2,3,4,5-tetrahydrodipicolinate + H2O (R10147, EC 4.3.3.7). Catalysed by 4-hydroxy-tetrahydrodipicolinate synthase: Clocel_1981, Clocel_3115.
(2S,4S)-4-Hydroxy-2,3,4,5-tetrahydrodipicolinate => 2,3,4,5-Tetrahydrodipicolinate. 2,3,4,5-Tetrahydrodipicolinate + NAD+ + H2O <=> (2S,4S)-4-Hydroxy-2,3,4,5-tetrahydrodipicolinate + NADH + H+ (R04198, EC 1.17.1.8). Catalysed by 4-hydroxy-tetrahydrodipicolinate reductase: Clocel_1980.
(2S,4S)-4-Hydroxy-2,3,4,5-tetrahydrodipicolinate => 2,3,4,5-Tetrahydrodipicolinate. 2,3,4,5-Tetrahydrodipicolinate + NADP+ + H2O <=> (2S,4S)-4-Hydroxy-2,3,4,5-tetrahydrodipicolinate + NADPH + H+ (R04199, EC 1.17.1.8). Catalysed by 4-hydroxy-tetrahydrodipicolinate reductase: Clocel_1980.

## Other genes on the map
Clocel_1982: aspartate-semialdehyde dehydrogenase [K00133; EC 1.2.1.11]
